Organism: Actinomyces massiliensis F0489. Proteins placed by automatic annotation (unreviewed entries).

Member: tRNA (guanine(46)-N(7))-methyltransferase (EC 2.1.1.33). Genes: trmB (HMPREF1318_0695, J1HPE5)
  guanosine(46) in tRNA + S-adenosyl-L-methionine = N(7)-methylguanosine(46) in tRNA + S-adenosyl-L-homocysteine [RHEA:42708]

Pathway: N(7)-methylguanine-tRNA biosynthesis (trna modification) in Actinomyces massiliensis F0489.
